Pentose and glucuronate interconversions in Coprobacillus sp 29 1
Subsystem of AGORA2 Coprobacillus sp 29 1, a genome-scale metabolic model of Coprobacillus sp 29 1, version 2.01. It holds 5 reactions and 7 genes.

1. D-mannonate hydrolyase (MNNH), EC 4.2.1.8
   D-Mannonate → 2-Dehydro-3-deoxy-D-gluconate + Water  (cytosol)
   Genes: 469596.3.peg.126

2. 2-dehydro-3-deoxygluconokinase (DDGLK), EC 2.7.1.178, 2.7.1.45
   2-Dehydro-3-deoxy-D-gluconate + ATP → 2-Dehydro-3-deoxy-D-gluconate 6-phosphate + ADP + proton  (cytosol)
   Genes: 469596.3.peg.131 or 469596.3.peg.73

3. L-ribulose-5-phosphate 3-epimerase (RB5PE), EC 5.1.3.22, 5.-.-.-
   L-Ribulose 5-phosphate ⇌ L-Xylulose 5-phosphate  (cytosol)
   Genes: 469596.3.1593_38.peg or 469596.3.2768_38.peg

4. Rhamnulokinase (RMK2), EC 2.7.1.5
   ATP + L-xylulose ⇌ ADP + proton + L-Xylulose 1-phosphate  (cytosol)
   Genes: 469596.3.peg.356

5. UDPglucoseNAD+ oxidoreductase (UDPGDr), EC 1.1.1.22
   Water + 2 Nicotinamide adenine dinucleotide + UDPglucose ⇌ 3 proton + 2 Nicotinamide adenine dinucleotide - reduced + UDP-D-glucuronate  (cytosol)
   Genes: 469596.3.peg.1145